L-leucine biosynthesis in [Clostridium] innocuum 2959

Class: Amino-acid biosynthesis. Proteins placed by automatic annotation (unreviewed entries).

Sub-pathway: L-leucine from 3-methyl-2-oxobutanoate
Step 1 of 4: 2-isopropylmalate synthase (EC 2.3.3.13). Genes: leuA (HMPREF1094_04172, N9V1P9)
  3-methyl-2-oxobutanoate + acetyl-CoA + H2O = (2S)-2-isopropylmalate + CoA + H(+) [RHEA:21524]
Step 2 of 4: 3-isopropylmalate dehydratase (EC 4.2.1.33). Genes: leuC (HMPREF1094_04173, N9V141), leuD (HMPREF1094_04174, N9WLN3)
  (2R,3S)-3-isopropylmalate = (2S)-2-isopropylmalate [RHEA:32287]
Step 3 of 4: 3-isopropylmalate dehydrogenase (EC 1.1.1.85). Genes: leuB (HMPREF1094_04175, N9WA33)
  (2R,3S)-3-isopropylmalate + NAD(+) = 4-methyl-2-oxopentanoate + CO2 + NADH [RHEA:32271]
Step 4 of 4: branched-chain-amino-acid transaminase (EC 2.6.1.42). Genes: HMPREF1094_02917 (N9WP70)
  L-valine + 2-oxoglutarate = 3-methyl-2-oxobutanoate + L-glutamate [RHEA:24813]
  L-leucine + 2-oxoglutarate = 4-methyl-2-oxopentanoate + L-glutamate [RHEA:18321]
  L-isoleucine + 2-oxoglutarate = (S)-3-methyl-2-oxopentanoate + L-glutamate [RHEA:24801]
